One subsystem of AGORA2 Delftia acidovorans CCUG 15835, a genome-scale metabolic model of Delftia acidovorans CCUG 15835, version 2.01: 5 reactions and 10 genes.

- L-Arginyl-Protein + H2O + H+ <=> Ammonium + Protein L-citrulline in the cytosol. Protein arginine iminohydrolase, encoded by WP_016451261.1 or HMPREF9702_RS03550.
- Protein-Glutamine + H2O <=> Ammonium + Protein glutamate in the cytosol. Protein glutamine amidohydrolase, encoded by HMPREF9702_RS10790.
- Ubiquinone-8 + Tricarballylate => cis-Aconitate + Ubiquinol-8 in the cytosol. Tricarballylate oxidase, encoded by HMPREF9702_RS12365 and HMPREF9702_RS12370. MetaNetX MNXR80843.
- ATP + Dephospho-CoA + H+ <=> Adenine + 2-(5-triphosphoribosyl)-3-dephospho-CoA in the cytosol. triphosphoribosyl-dephospho-CoA synthase, encoded by WP_012205354.1 or HMPREF9702_RS05975 or HMPREF9702_RS08450.
- H2O + Peptide-L-methionine + Oxidized thioredoxin <=> Peptide-L-methionine (R)-S-oxide + Reduced thioredoxin in the cytosol. Peptide-methionine thioredoxin-disulfide S-oxidoreductase, encoded by HMPREF9702_RS29285 or HMPREF9702_RS10100. MetaNetX MNXR85179.

Genes: WP_016451261.1, HMPREF9702_RS03550, HMPREF9702_RS10790, HMPREF9702_RS12365, HMPREF9702_RS12370, WP_012205354.1, HMPREF9702_RS05975, HMPREF9702_RS08450, HMPREF9702_RS29285, HMPREF9702_RS10100

Subsystem: Others